One subsystem of EMBL GEMs Marinobacter salinus Hb8, a genome-scale metabolic model of Marinobacter salinus Hb8: 6 reactions and 4 genes.
The model file names no subsystems; reactions are grouped by the subsystem or pathway that their identifiers have in BiGG, VMH, KEGG or MetaCyc, so a group may be only a fragment of its pathway.

1. Acyl Carrier Protein Synthase, EC 3.6.1.-
   CoA + H2O -> 2 H+ + Pantetheine 4'-phosphate + Adenosine 3',5'-bisphosphate  (cytosol)
   Genes: WP_070968399.1

2. Hydroxymethylpyrimidine kinase (CTP)
   4-Amino-5-hydroxymethyl-2-methylpyrimidine + CTP -> 4-Amino-2-methyl-5-phosphomethylpyrimidine + CDP + H+  (cytosol)
   Genes: WP_070970599.1

3. Hydroxymethylpyrimidine kinase (UTP)
   4-Amino-5-hydroxymethyl-2-methylpyrimidine + UTP -> 4-Amino-2-methyl-5-phosphomethylpyrimidine + H+ + UDP  (cytosol)
   Genes: WP_070970599.1

4. Hydroxymethylpyrimidine kinase (GTP)
   4-Amino-5-hydroxymethyl-2-methylpyrimidine + GTP -> 4-Amino-2-methyl-5-phosphomethylpyrimidine + GDP + H+  (cytosol)
   Genes: WP_070970599.1

5. 5,10-methylenetetrahydrofolate reductase (FADH2), EC 1.7.99.5
   FADH2 + H+ + 5,10-Methylenetetrahydrofolate -> 5-Methyltetrahydrofolate + FAD  (cytosol)
   Genes: WP_083329117.1

6. Phosphopantothenate-cysteine ligase, EC 6.3.2.5
   D-4'-Phosphopantothenate + CTP + L-Cysteine -> N-((R)-4-Phosphopantothenoyl)-L-cysteine + CDP + H+ + Phosphate  (cytosol)
   Genes: WP_070972813.1

Subsystem: Vitamins and Cofactor Biosynthesis